Pyridoxal phosphate biosynthesis in Leifsonia xyli sub cynodontis DSM 46306

Genome GCF_000470775.1 (Actinomycetota); 4 of 8 orthologous groups present.

- dxs, Deoxyxylulose-5-phosphate synthase (COG1154; EC 2.2.1.7): O159_RS05005 (WP_021754660.1, 650 aa)
- pdxK, Pyridoxal/pyridoxine/pyridoxamine kinase (COG2240; EC 2.7.1.35): O159_RS05165 (WP_021754687.1, 283 aa)
- SNZ1, Pyridoxal 5'-phosphate synthase subunit PdxS (COG0214; EC 4.3.3.6): O159_RS05175 (WP_021754689.1, 300 aa)
- SNZ2, Pyridoxal 5'-phosphate synthase subunit PdxT (glutamine amidotransferase) (COG0311; EC 4.3.3.6): O159_RS05180 (WP_021754690.1, 197 aa)
Not found in this genome: PdxB (COG1052), pdxA (COG1995), pdxJ (COG0854), pdxH (COG0259)
